Organism: Synechococcus lacustris str. Tous. Proteins placed by automatic annotation (unreviewed entries).

Member: anhydro-N-acetylmuramic acid kinase (EC 2.7.1.170). Genes: anmK (C7K08_00925, A0A2P7EHR4)
  1,6-anhydro-N-acetyl-beta-muramate + ATP + H2O = N-acetyl-D-muramate 6-phosphate + ADP + H(+) [RHEA:24952]

Pathway: peptidoglycan recycling (cell wall biogenesis) in Synechococcus lacustris str. Tous.
